Organism: Acer truncatum
Source: MapMan bin assignment (PLAZA 5.0)

Genes assigned to this bin (6):
Atru.chr8.1658, Atru.chr9.537, Atru.chr8.1656, Atru.chr3.2653, Atru.chr8.1657, Atru.chr8.481

MapMan bin: Protein modification > phosphorylation > protein aspartate phosphatase superfamily > FCP phosphatase families > subcluster I phosphatase
Identifier: 18.4.26.1.7
Parent bin: Protein modification > phosphorylation > protein aspartate phosphatase superfamily > FCP phosphatase families
